Organism: Buchnera aphidicola (Thelaxes californica). Proteins placed by automatic annotation (unreviewed entries).

Sub-pathway: prephenate from chorismate
Step 1 of 1: chorismate mutase (EC 5.4.99.5); prephenate dehydratase (EC 4.2.1.51). Genes: D9V80_01515 (A0A4D6YLF1)
  chorismate = prephenate [RHEA:13897]
  prephenate + H(+) = 3-phenylpyruvate + CO2 + H2O [RHEA:21648]

Pathway: prephenate biosynthesis (metabolic intermediate biosynthesis) in Buchnera aphidicola (Thelaxes californica).
